A KEGG organism pathway
Organism: Erythrobacter aureus (Prokaryotes > Bacteria > Alphaproteobacteria > Erythrobacter)
Genes are placed on KEGG's reference pathway by orthology. The organism may not use every step.
Only part of this genome's gene assignments is listed here.

Reaction sequence 1:
1) D-Glucuronate <=> D-Fructuronate (R01482, EC 5.3.1.12). Catalysed by glucuronate isomerase: DVR09_14170.
2) D-Fructuronate <=> D-Mannonate. D-Mannonate + NAD+ <=> D-Fructuronate + NADH + H+ (R02454, EC 1.1.1.57). Catalysed by fructuronate reductase: DVR09_14175.
3) D-Mannonate <=> 2-Dehydro-3-deoxy-D-gluconate. D-Mannonate <=> 2-Dehydro-3-deoxy-D-gluconate + H2O (R05606, EC 4.2.1.8). Catalysed by mannonate dehydratase: DVR09_14160.
4) 2-Dehydro-3-deoxy-D-gluconate <=> 2-Dehydro-3-deoxy-6-phospho-D-gluconate. ATP + 2-Dehydro-3-deoxy-D-gluconate <=> ADP + 2-Dehydro-3-deoxy-6-phospho-D-gluconate (R01541, EC 2.7.1.45). Catalysed by 2-dehydro-3-deoxygluconokinase: DVR09_14155.
5) 2-Dehydro-3-deoxy-6-phospho-D-gluconate <=> Pyruvate + D-Glyceraldehyde 3-phosphate. 2-Dehydro-3-deoxy-6-phospho-D-gluconate <=> D-Glyceraldehyde 3-phosphate + Pyruvate (R05605, EC 4.1.2.14). Catalysed by 2-dehydro-3-deoxyphosphogluconate aldolase / (4S)-4-hydroxy-2-oxoglutarate aldolase: eda (DVR09_05250).

Further reactions:
UDP-glucose <=> UDP-glucuronate. UDP-glucose + H2O + 2 NAD+ <=> UDP-glucuronate + 2 NADH + 2 H+ (R00286, EC 1.1.1.22). Catalysed by UDPglucose 6-dehydrogenase: DVR09_11455.
D-Glucose 1-phosphate => UDP-glucose. UTP + D-Glucose 1-phosphate <=> Diphosphate + UDP-glucose (R00289, EC 2.7.7.9). Catalysed by UTP--glucose-1-phosphate uridylyltransferase: galU (DVR09_01820).
D-Galacturonate <=> D-Tagaturonate (R01983, EC 5.3.1.12). Catalysed by glucuronate isomerase: DVR09_14170.
D-Altronate => 2-Dehydro-3-deoxy-D-gluconate. D-Altronate <=> 2-Dehydro-3-deoxy-D-gluconate + H2O (R01540, EC 4.2.1.7). Catalysed by altronate dehydratase large subunit: DVR09_01115.
D-Ribulose 5-phosphate <=> D-Xylulose 5-phosphate (R01529, EC 5.1.3.1). Catalysed by ribulose-phosphate 3-epimerase: DVR09_02045.

This pathway is Pentose and glucuronate interconversions - Erythrobacter aureus.
KEGG pathway err00040
Class: Metabolism > Carbohydrate metabolism

Modules complete in this genome:
Glucuronate degradation, glucuronate => pyruvate + glyceraldehyde-3P (M00061)
